thiosulfate disproportionation IV (rhodanese)

Organism: Hordeum vulgare subsp. vulgare
Source: BarleyCyc enzyme list, placed on PMN pathways by enzyme name (computationally predicted pathway/genome database)

Identifier: PWY-5350
Pathway class: Thiosulfate Disproportionation
Evidence in the reference record: experimental

Summary (from the reference record of this pathway):
Cyanide may be produced in plants during a number of biochemical processes including cyanogenic glucoside degradation and ethylene biosynthesis I (plants) (rev in ). Cyanide is quite toxic and plants need mechanisms to protect themselves from this compound. β-cyanoalanine synthases appear to play a primary role in cyanide detoxification in plants (shown in the cyanide degradation pathway), however, other mechansims, such as the thiosulfanate disproportionation depicted in this pathway, may also be part of the cyanide detoxification process. Although the majority of cyanide may be actively metabolised by plants, cyanide may also contribute to the regulation of several plant processes such as ethylene biosynthesis, nitrate assimiliation, and seed germination. Arabidopsis plants have been shown to have thiosulfate sulfurtransferase activity that increases during the 5th and 6th week of the plant growth period [PMID 17408957]. Several sulfurtransferase enzymes have been shown to accept thiosulfate as a substrate in vitro, including ST1 (3-mercaptopyruvate sulfurtransferase), ST2 (3-mercaptopyruvate sulfurtransferase), and ST16 (sulfurtransferase), however, based on their low activity with this substrate, these are not good candidates for participating in this pathway in vivo [PMID 12482606, 10951223]. However, STR18 shows a high degree of activity in vitro [PMID 12482606] and its expression levels are only detectable in 5 and 6 week-old plants, closely matching the rise in thiosulfate sulfurtransferase activity observed in mature plants [PMID 17408957].

Reactions in order:
1. thiosulfate + hydrogen cyanide => 2 H+ + sulfite + thiocyanate (EC 2.8.1.1; THIOSULFATE-SULFURTRANSFERASE-RXN; location: periplasm (sensu Gram-negative Bacteria), cytosol)
   enzyme: thiosulfate sulfurtransferase, encoded by HORVU.MOREX.r3.7HG0659690, HORVU.MOREX.r3.7HG0748880, HORVU.MOREX.r3.7HG0748900, HORVU.MOREX.r3.6HG0540160, HORVU.MOREX.r3.3HG0321650, HORVU.MOREX.r3.6HG0563650, HORVU.MOREX.r3.6HG0566940, HORVU.MOREX.r3.6HG0566970, HORVU.MOREX.r3.5HG0430870

Genes (9): HORVU.MOREX.r3.7HG0659690, HORVU.MOREX.r3.7HG0748880, HORVU.MOREX.r3.7HG0748900, HORVU.MOREX.r3.6HG0540160, HORVU.MOREX.r3.3HG0321650, HORVU.MOREX.r3.6HG0563650, HORVU.MOREX.r3.6HG0566940, HORVU.MOREX.r3.6HG0566970, HORVU.MOREX.r3.5HG0430870
